# Arachidonic acid metabolism - Capricornis sumatraensis (Sumatran serow)
KEGG pathway csum00590
Organism: Capricornis sumatraensis (Sumatran serow) (Eukaryotes > Animals > Mammals > Artiodactyla)
Derived from the reference map by orthology, which does not show that the pathway is active here.
Class: Metabolism > Lipid metabolism

[Reactions]
Phosphatidylcholine <=> Arachidonate. Phosphatidylcholine + H2O <=> 1-Acyl-sn-glycero-3-phosphocholine + Arachidonate (R01317, EC 3.1.1.4). Catalysed by secretory phospholipase A2: 138076177, 138076423, 138076551, 138076603, PLA2G5 (138076978), PLA2G3 (138094146); phospholipase B1, membrane-associated: PLB1 (138074543); cytosolic phospholipase A2: PLA2G4F (138072786), PLA2G4D (138072787), PLA2G4B (138072936), PLA2G4A (138090410), PLA2G4E (138096461); calcium-independent phospholipase A2: PLA2G6 (138077862); HRAS-like suppressor 3: 138083417, 138083418.
Arachidonate => Prostaglandin G2. Arachidonate + 2 Oxygen <=> Prostaglandin G2 (R01590, EC 1.14.99.1). Catalysed by prostaglandin-endoperoxide synthase 1: PTGS1 (138087466); prostaglandin-endoperoxide synthase 2: PTGS2 (138090402).
Prostaglandin G2 => Prostaglandin H2. Prostaglandin H2 + Acceptor + H2O <=> Prostaglandin G2 + Reduced acceptor (R00073, EC 1.14.99.1). Catalysed by prostaglandin-endoperoxide synthase 1: PTGS1; prostaglandin-endoperoxide synthase 2: PTGS2.
Prostaglandin F2alpha => 15-Keto-prostaglandin F2alpha. Prostaglandin F2alpha + NAD+ <=> 15-Keto-prostaglandin F2alpha + NADH + H+ (R02683, EC 1.1.1.141). Catalysed by 15-hydroxyprostaglandin dehydrogenase (NAD): HPGD (138081055).
Prostaglandin H2 <=> Prostaglandin E2 (R02265, EC 5.3.99.3). Catalysed by microsomal prostaglandin-E synthase 2: PTGES2 (138084203); microsomal prostaglandin-E synthase 1: PTGES (138088364); cytosolic prostaglandin-E synthase: PTGES3 (138077585).
Prostaglandin E2 => (5Z,13E)-11alpha-Hydroxy-9,15-dioxoprost-5,13-dienoate. Prostaglandin E2 + NAD+ <=> (5Z,13E)-11alpha-Hydroxy-9,15-dioxoprost-5,13-dienoate + NADH + H+ (R02580, EC 1.1.1.141). Catalysed by 15-hydroxyprostaglandin dehydrogenase (NAD): HPGD.
(5Z,13E)-11alpha-Hydroxy-9,15-dioxoprost-5,13-dienoate => (5Z)-11alpha-Hydroxy-9,15-dioxoprostanoate. (5Z)-11alpha-Hydroxy-9,15-dioxoprostanoate + NAD+ <=> (5Z,13E)-11alpha-Hydroxy-9,15-dioxoprost-5,13-dienoate + NADH + H+ (R04556, EC 1.3.1.48). Catalysed by prostaglandin reductase 3: PTGR3 (138097450); prostaglandin reductase 1: PTGR1 (138081062); prostaglandin reductase 2: PTGR2 (138073214).
(5Z,13E)-11alpha-Hydroxy-9,15-dioxoprost-5,13-dienoate => (5Z)-11alpha-Hydroxy-9,15-dioxoprostanoate. (5Z)-11alpha-Hydroxy-9,15-dioxoprostanoate + NADP+ <=> (5Z,13E)-11alpha-Hydroxy-9,15-dioxoprost-5,13-dienoate + NADPH + H+ (R04557, EC 1.3.1.48). Catalysed by prostaglandin reductase 3: PTGR3; prostaglandin reductase 1: PTGR1; prostaglandin reductase 2: PTGR2.
Prostaglandin E2 => Prostaglandin F2alpha. Prostaglandin F2alpha + NADP+ <=> Prostaglandin E2 + NADPH + H+ (R02581, EC 1.1.1.184, 1.1.1.189). Catalysed by carbonyl reductase 1: 138078874; carbonyl reductase 2: 138083993; carbonyl reductase 3: 138079994.
Prostaglandin H2 <=> Prostaglandin D2 (R02266, EC 5.3.99.2). Catalysed by prostaglandin-H2 D-isomerase: PTGDS (138087160); prostaglandin-H2 D-isomerase / glutathione transferase: HPGDS (138082424).
Prostaglandin D2 => 11-epi-Prostaglandin F2alpha. 11-epi-Prostaglandin F2alpha + NADP+ <=> Prostaglandin D2 + H+ + NADPH (R02799, EC 1.1.1.188). Catalysed by aldo-keto reductase family 1 member C3: 138091833.
Prostaglandin H2 <=> Prostaglandin I2 (R02267, EC 5.3.99.4). Catalysed by prostacyclin synthase: PTGIS (138091314).
Prostaglandin H2 <=> Thromboxane A2 (R02268, EC 5.3.99.5). Catalysed by thromboxane-A synthase: TBXAS1 (138080035).
Prostaglandin H2 => Prostaglandin F2alpha. Thioredoxin + Prostaglandin H2 <=> Thioredoxin disulfide + Prostaglandin F2alpha (R09506, EC 1.11.1.20). Catalysed by prostamide/prostaglandin F2alpha synthase: PRXL2B (138090533).
Arachidonate => 15(S)-HPETE. Arachidonate + Oxygen <=> 15(S)-HPETE (R01593, EC 1.13.11.33). Catalysed by arachidonate 15-lipoxygenase: 138084752; arachidonate 15-lipoxygenase (second type) / 8-lipoxygenase (S-type): 138083074.
15(S)-HPETE => (15S)-15-Hydroxy-5,8,11-cis-13-trans-eicosatetraenoate. 2 Glutathione + 15(S)-HPETE <=> Glutathione disulfide + (15S)-15-Hydroxy-5,8,11-cis-13-trans-eicosatetraenoate + H2O (R07035, EC 1.11.1.12). Catalysed by phospholipid-hydroperoxide glutathione peroxidase: GPX4 (138085822).
Arachidonate => 5(S)-HPETE. Arachidonate + Oxygen <=> 5(S)-HPETE (R01595, EC 1.13.11.34). Catalysed by arachidonate 5-lipoxygenase: ALOX5 (138087133).
5(S)-HPETE => Leukotriene A4. 5(S)-HPETE <=> Leukotriene A4 + H2O (R03058, EC 1.13.11.34). Catalysed by arachidonate 5-lipoxygenase: ALOX5.
Leukotriene A4 => Leukotriene B4. Leukotriene A4 + H2O <=> Leukotriene B4 (R03057, EC 3.3.2.6). Catalysed by leukotriene-A4 hydrolase: LTA4H (138079294).
Leukotriene B4 => 12-Keto-leukotriene B4. Leukotriene B4 + NAD+ <=> 12-Keto-leukotriene B4 + H+ + NADH (R03863, EC 1.3.1.48). Catalysed by prostaglandin reductase 3: PTGR3; prostaglandin reductase 1: PTGR1; prostaglandin reductase 2: PTGR2.
Leukotriene B4 => 12-Keto-leukotriene B4. Leukotriene B4 + NADP+ <=> 12-Keto-leukotriene B4 + H+ + NADPH (R03864, EC 1.3.1.48). Catalysed by prostaglandin reductase 3: PTGR3; prostaglandin reductase 1: PTGR1; prostaglandin reductase 2: PTGR2.
Leukotriene A4 => Leukotriene C4. Leukotriene A4 + Glutathione <=> Leukotriene C4 (R03059, EC 4.4.1.20). Catalysed by leukotriene-C4 synthase: LTC4S (138086532).
Leukotriene C4 => Leukotriene D4. Leukotriene C4 + H2O <=> Leukotriene D4 + L-Glutamate (R09875, EC 3.4.19.14). Catalysed by gamma-glutamyltranspeptidase / glutathione hydrolase / leukotriene-C4 hydrolase: GGT5 (138093488), 138093695.
5(S)-HPETE => 5(S)-HETE. 2 Glutathione + 5(S)-HPETE <=> Glutathione disulfide + 5(S)-HETE + H2O (R07034, EC 1.11.1.12). Catalysed by phospholipid-hydroperoxide glutathione peroxidase: GPX4.
Arachidonate => 12(S)-HPETE. Arachidonate + Oxygen <=> 12(S)-HPETE (R01596, EC 1.13.11.31). Catalysed by arachidonate 12-lipoxygenase: 138082931, ALOX12 (138082934).
12(S)-HPETE <=> Hepoxilin A3 (R07039, EC 5.4.4.7). Catalysed by hydroperoxy icosatetraenoate dehydratase/isomerase: ALOXE3 (138082992).
12(S)-HPETE <=> Hepoxilin B3 (R07040, EC 5.4.4.7). Catalysed by hydroperoxy icosatetraenoate dehydratase/isomerase: ALOXE3.
12(S)-HPETE => 12(S)-HETE. 2 Glutathione + 12(S)-HPETE <=> Glutathione disulfide + 12(S)-HETE + H2O (R13043, EC 1.11.1.12). Catalysed by phospholipid-hydroperoxide glutathione peroxidase: GPX4.
12(S)-HPETE => 12-OxoETE. 12(S)-HPETE <=> 12-OxoETE + H2O (R13045, EC 4.2.1.152). Catalysed by hydroperoxy icosatetraenoate dehydratase/isomerase: ALOXE3.
Arachidonate => 12(R)-HPETE. Arachidonate + Oxygen <=> 12(R)-HPETE (R07038, EC 1.13.11.-). Catalysed by arachidonate 12-lipoxygenase (R-type): ALOX12B (138083410).
12(R)-HPETE => 12-OxoETE. 12(R)-HPETE <=> 12-OxoETE + H2O (R13044, EC 4.2.1.152). Catalysed by hydroperoxy icosatetraenoate dehydratase/isomerase: ALOXE3.
Arachidonate => 20-HETE. Arachidonate + [Reduced NADPH---hemoprotein reductase] + Oxygen <=> 20-HETE + [Oxidized NADPH---hemoprotein reductase] + H2O (R07041, EC 1.14.14.80). Catalysed by long-chain fatty acid omega-monooxygenase: CYP2U1 (138082147).
Arachidonate => 19(S)-HETE. Arachidonate + [Reduced NADPH---hemoprotein reductase] + Oxygen <=> 19(S)-HETE + [Oxidized NADPH---hemoprotein reductase] + H2O (R07046, EC 1.14.14.80, 1.14.14.-). Catalysed by cytochrome P450 family 2 subfamily E1: CYP2E1 (138070195); long-chain fatty acid omega-monooxygenase: CYP2U1.
Arachidonate => 14,15-EET. Arachidonate + Oxygen + NADPH + H+ <=> 14,15-EET + NADP+ + H2O (R07048, EC 1.14.14.-). Catalysed by cytochrome P450 family 2 subfamily B6: 138096812.
14,15-EET => 14,15-DHET. 14,15-EET + H2O <=> 14,15-DHET (R07108, EC 3.3.2.10). Catalysed by soluble epoxide hydrolase / lipid-phosphate phosphatase: EPHX2 (138080928).
Arachidonate => 11,12-EET. Arachidonate + Oxygen + NADPH + H+ <=> 11,12-EET + NADP+ + H2O (R07050, EC 1.14.14.-). Catalysed by cytochrome P450 family 2 subfamily B6: 138096812.
11,12-EET => 11,12-DHET. 11,12-EET + H2O <=> 11,12-DHET (R07109, EC 3.3.2.10). Catalysed by soluble epoxide hydrolase / lipid-phosphate phosphatase: EPHX2.
Arachidonate => 8,9-EET. Arachidonate + Oxygen + NADPH + H+ <=> 8,9-EET + NADP+ + H2O (R07051, EC 1.14.14.-). Catalysed by cytochrome P450 family 2 subfamily B6: 138096812.
8,9-EET => 8,9-DHET. 8,9-EET + H2O <=> 8,9-DHET (R07110, EC 3.3.2.10). Catalysed by soluble epoxide hydrolase / lipid-phosphate phosphatase: EPHX2.
Arachidonate => 5,6-EET. Arachidonate + Oxygen + NADPH + H+ <=> 5,6-EET + NADP+ + H2O (R07052, EC 1.14.14.-). Catalysed by cytochrome P450 family 2 subfamily B6: 138096812.
5,6-EET => 5,6-DHET. 5,6-EET + H2O <=> 5,6-DHET (R07111, EC 3.3.2.10). Catalysed by soluble epoxide hydrolase / lipid-phosphate phosphatase: EPHX2.
Arachidonate => 8(S)-HPETE. Arachidonate + Oxygen <=> 8(S)-HPETE (R07053, EC 1.13.11.-). Catalysed by arachidonate 15-lipoxygenase (second type) / 8-lipoxygenase (S-type): 138083074.
